Pathway: Pyruvate metabolism - Pedobacter ginsengisoli
KEGG pathway pgs00620
Organism: Pedobacter ginsengisoli (Prokaryotes > Bacteria > Bacteroidota > Pedobacter)
Derived from the reference map by orthology, which does not show that the pathway is active here.
Only part of this genome's gene assignments is listed here.
Class: Metabolism > Carbohydrate metabolism

Pyruvate oxidation, pyruvate => acetyl-CoA (module M00307, complete in this genome):
1) Pyruvate + Thiamin diphosphate => 2-(alpha-Hydroxyethyl)thiamine diphosphate. Pyruvate + Thiamin diphosphate <=> 2-(alpha-Hydroxyethyl)thiamine diphosphate + CO2 (R00014, EC 1.2.4.1). Catalysed by pyruvate dehydrogenase E1 component subunit alpha: pdhA (CPT03_19650); pyruvate dehydrogenase E1 component subunit beta: CPT03_17865.
2) 2-(alpha-Hydroxyethyl)thiamine diphosphate + Enzyme N6-(lipoyl)lysine <=> [Dihydrolipoyllysine-residue acetyltransferase] S-acetyldihydrolipoyllysine + Thiamin diphosphate (R03270, EC 1.2.4.1). Catalysed by pyruvate dehydrogenase E1 component subunit alpha: pdhA; pyruvate dehydrogenase E1 component subunit beta: CPT03_17865.
3) [Dihydrolipoyllysine-residue acetyltransferase] S-acetyldihydrolipoyllysine <=> Acetyl-CoA + Enzyme N6-(dihydrolipoyl)lysine. Acetyl-CoA + Enzyme N6-(dihydrolipoyl)lysine <=> CoA + [Dihydrolipoyllysine-residue acetyltransferase] S-acetyldihydrolipoyllysine (R02569, EC 2.3.1.12). Catalysed by pyruvate dehydrogenase E2 component (dihydrolipoyllysine-residue acetyltransferase): CPT03_19655.
* Alternative to steps 1-3: Pyruvate => Acetyl-CoA. Pyruvate + CoA + NAD+ <=> Acetyl-CoA + CO2 + NADH + H+ (R00209, EC 1.2.1.104). Catalysed by pyruvate dehydrogenase E1 component subunit alpha: pdhA; pyruvate dehydrogenase E1 component subunit beta: CPT03_17865; dihydrolipoyl dehydrogenase: lpdA (CPT03_11040), lpdA (CPT03_15795); pyruvate dehydrogenase E2 component (dihydrolipoyllysine-residue acetyltransferase): CPT03_19655.
4) Enzyme N6-(dihydrolipoyl)lysine <=> Enzyme N6-(lipoyl)lysine. Enzyme N6-(dihydrolipoyl)lysine + NAD+ <=> Enzyme N6-(lipoyl)lysine + NADH + H+ (R07618, EC 1.8.1.4). Catalysed by dihydrolipoyl dehydrogenase: lpdA.

CAM (Crassulacean acid metabolism), dark (module M00168, complete in this genome):
1) Phosphoenolpyruvate + CO2 => Oxaloacetate. Orthophosphate + Oxaloacetate <=> H2O + Phosphoenolpyruvate + CO2 (R00345, EC 4.1.1.31). Catalysed by phosphoenolpyruvate carboxylase: CPT03_18455.
2) Oxaloacetate <=> (S)-Malate. (S)-Malate + NAD+ <=> Oxaloacetate + NADH + H+ (R00342, EC 1.1.1.37). Catalysed by malate dehydrogenase: mdh (CPT03_22280).

Further reactions:
* (S)-Malate <=> Pyruvate + CO2. (S)-Malate + NADP+ <=> Pyruvate + CO2 + NADPH + H+ (R00216, EC 1.1.1.40). Catalysed by malate dehydrogenase (oxaloacetate-decarboxylating)(NADP+): CPT03_16295.
* Pyruvate <=> Phosphoenolpyruvate. ATP + Pyruvate + H2O <=> AMP + Phosphoenolpyruvate + Orthophosphate (R00199, EC 2.7.9.2). Catalysed by pyruvate, water dikinase: CPT03_03440.
* Phosphoenolpyruvate => Pyruvate. ATP + Pyruvate <=> ADP + Phosphoenolpyruvate (R00200, EC 2.7.1.40). Catalysed by pyruvate kinase: pyk (CPT03_18045).
* Acetyl phosphate => Acetate. Acetyl phosphate + H2O <=> Acetate + Orthophosphate (R00317, EC 3.6.1.7). Catalysed by acylphosphatase: CPT03_16345.
* Acetate <=> Acetyl adenylate. ATP + Acetate <=> Diphosphate + Acetyl adenylate (R00316, EC 6.2.1.1). Catalysed by acetyl-CoA synthetase: acs (CPT03_14695).
* Acetyl adenylate <=> Acetyl-CoA. Acetyl adenylate + CoA <=> AMP + Acetyl-CoA (R00236, EC 6.2.1.1). Catalysed by acetyl-CoA synthetase: acs.
* Acetyl-CoA => Acetoacetyl-CoA. 2 Acetyl-CoA <=> CoA + Acetoacetyl-CoA (R00238, EC 2.3.1.9). Catalysed by acetyl-CoA C-acetyltransferase: CPT03_03140.
* Acetyl-CoA => Malonyl-CoA. ATP + Acetyl-CoA + HCO3- <=> ADP + Orthophosphate + Malonyl-CoA (R00742, EC 6.4.1.2). Catalysed by acetyl-CoA carboxylase, biotin carboxylase subunit: accC (CPT03_12775), accC (CPT03_16195); acetyl-CoA carboxylase carboxyl transferase subunit alpha: CPT03_21125; acetyl-CoA carboxylase carboxyl transferase subunit beta: CPT03_01450; acetyl-CoA carboxylase biotin carboxyl carrier protein: accB (CPT03_16190).
* Acetyl-CoA => alpha-Isopropylmalate. alpha-Isopropylmalate + CoA <=> Acetyl-CoA + 3-Methyl-2-oxobutanoic acid + H2O (R01213, EC 2.3.3.13). Catalysed by 2-isopropylmalate synthase: CPT03_13945.
* (R)-Lactate <=> Pyruvate. (R)-Lactate + NAD+ <=> Pyruvate + NADH + H+ (R00704, EC 1.1.1.28). Catalysed by D-lactate dehydrogenase: CPT03_00565, CPT03_03400.
* Oxaloacetate <=> Phosphoenolpyruvate. ATP + Oxaloacetate <=> ADP + Phosphoenolpyruvate + CO2 (R00341, EC 4.1.1.49). Catalysed by phosphoenolpyruvate carboxykinase (ATP): pckA (CPT03_17485).
* Phosphoenolpyruvate => Pyruvate. Nucleoside triphosphate + Pyruvate <=> NDP + Phosphoenolpyruvate (R02320, EC 2.7.1.40). Catalysed by pyruvate kinase: pyk.
* (S)-Malate <=> Fumarate. (S)-Malate <=> Fumarate + H2O (R01082, EC 4.2.1.2). Catalysed by fumarate hydratase, class II: fumC (CPT03_19580).
* (S)-Malate <=> Oxaloacetate. (S)-Malate + FAD <=> Oxaloacetate + FADH2 (R01257, EC 1.1.5.4). Catalysed by malate dehydrogenase (quinone): CPT03_06810.
* Ethanol <=> Acetaldehyde. Ethanol + NADP+ <=> Acetaldehyde + NADPH + H+ (R00746, EC 1.1.1.2). Catalysed by alcohol dehydrogenase (NADP+): CPT03_00775.
* Acetaldehyde <=> Acetate. Acetaldehyde + NAD+ + H2O <=> Acetate + NADH + H+ (R00710, EC 1.2.1.3). Catalysed by aldehyde dehydrogenase (NAD+): CPT03_18480.
* (R)-S-Lactoylglutathione => (R)-Lactate. (R)-S-Lactoylglutathione + H2O <=> Glutathione + (R)-Lactate (R01736, EC 3.1.2.6). Catalysed by hydroxyacylglutathione hydrolase: CPT03_03490, CPT03_17670, CPT03_21070.
* (R)-S-Lactoylglutathione <=> Methylglyoxal. (R)-S-Lactoylglutathione <=> Glutathione + Methylglyoxal (R02530, EC 4.4.1.5). Catalysed by lactoylglutathione lyase: CPT03_08680.

Modules complete in this genome:
* CAM (Crassulacean acid metabolism), dark (M00168)
* Pyruvate oxidation, pyruvate => acetyl-CoA (M00307)
